Organism: Durio zibethinus
Source: MapMan bin assignment (PLAZA 5.0)

Complex/Cyclosome (APC/C)-dependent ubiquitination (26):
Duzib170G0793, Duzib235G0421, Duzib068G0247, Duzib168G0922, Duzib187G0026, Duzib205G0865, Duzib128G0723, Duzib170G1013, Duzib150G0839, Duzib093G1733, Duzib106G0776, Duzib114G0379, Duzib160G0757, Duzib106G1593, Duzib251G0421, Duzib084G0574, Duzib106G0351, Duzib068G0104, Duzib264G1010, Duzib151G0664, Duzib213G0634, Duzib168G1984, Duzib205G0760, Duzib133G1099, Duzib106G0586,
Duzib084G0805

MapMan bin: Cell cycle organisation > mitosis and meiosis > metaphase to anaphase transition
Identifier: 13.3.3
Parent bin: Cell cycle organisation > mitosis and meiosis
Child terms with annotated genes: Cell cycle organisation > mitosis and meiosis > metaphase to anaphase transition > Anaphase-Promoting Complex/Cyclosome (APC/C)-dependent ubiquitination (26)
